Trehalose biosynthesis in Arcticibacter svalbardensis MN12-7

Class: Glycan biosynthesis. Proteins placed by automatic annotation (unreviewed entries).

Other members. Genes: ADIARSV_1659 (R9GU03)
